Pathway: Vasopressin-regulated water reabsorption - Chlorocebus sabaeus (green monkey)
KEGG pathway csab04962
Organism: Chlorocebus sabaeus (green monkey) (Eukaryotes > Animals > Mammals > Primates)
Derived from the reference map by orthology, which does not show that the pathway is active here.
Class: Organismal Systems > Excretory system

In the kidney, the antidiuretic hormone vasopressin (AVP) is a critical regulator of water homeostasis by controlling the water movement from lumen to the interstitium for water reabsorption and adjusting the urinary water excretion. In normal physiology, AVP is secreted into the circulation by the posterior pituitary gland, in response to an increase in serum osmolality or a decrease in effective circulating volume. When reaching the kidney, AVP binds to V2 receptors on the basolateral surface of the collecting duct epithelium, triggering a G-protein-linked signaling cascade, which leads to water channel aquaporin-2 (AQP2) vesicle insertion into the apical plasma membrane. This results in higher water permeability in the collecting duct and, driven by an osmotic gradient, pro-urinary water then passes the membrane through AQP2 and leaves the cell on the basolateral side via AQP3 and AQP4 water channels, which are constitutively expressed on the basolateral side of these cells. When isotonicity is restored, reduced blood AVP levels results in AQP2 internalization, leaving the apical membrane watertight again.

[Interactions and regulation (reference wiring, genes placed by orthology)]
VAMP2/103221223 [VAMP2] binds STX4.
AVP activates AVPR2.
AVPR2 activates GNAS/103243499 [GNAS].
GNAS/103243499 [GNAS] activates ADCY6/ADCY3/ADCY9.
ADCY6/ADCY3/ADCY9 activates 3',5'-Cyclic AMP.
3',5'-Cyclic AMP activates PRKACG/PRKACB/PRKACA.
PRKACG/PRKACB/PRKACA activates ARHGDIB/ARHGDIG/ARHGDIA and CREB1 group (CREB1, CREB3, CREB3L4, CREB3L2, CREB3L3, CREB3L1, CREB5).
PRKACG/PRKACB/PRKACA activates AQP2 by phosphorylation.
CREB1 group induces expression of AQP2.

[Genes]
AVPR2 (103232806): arginine vasopressin receptor 2 [K04228]
PRKACG (103219549): protein kinase cAMP-activated catalytic subunit gamma [K04345; EC 2.7.11.11]
PRKACB (103224540): protein kinase cAMP-activated catalytic subunit beta [K04345; EC 2.7.11.11]
PRKACA (103234377): cAMP-dependent protein kinase catalytic subunit alpha-like [K04345; EC 2.7.11.11]
103243499: neuroendocrine secretory protein 55 [K04632]
GNAS (103243509): GNAS complex locus [K04632]
DCTN1 (103220033): dynactin subunit 1 [K04648]
AVP (103247178): arginine vasopressin [K05242]
CREB1 (103217717): cAMP responsive element binding protein 1 [K05870]
NSF (103243257): N-ethylmaleimide sensitive factor, vesicle fusing ATPase [K06027; EC 3.6.4.6]
RAB5A (103241745): RAB5A, member RAS oncogene family [K07887]
RAB5B (103238494): RAB5B, member RAS oncogene family [K07888]
RAB5C (103243420): RAB5C, member RAS oncogene family [K07889]
RAB11A (103245458): RAB11A, member RAS oncogene family [K07904]
RAB11B (103233840): RAB11B, member RAS oncogene family [K07905]
ADCY3 (103220665): adenylate cyclase 3 [K08043; EC 4.6.1.1]
ADCY6 (103238242): adenylate cyclase 6 [K08046; EC 4.6.1.1]
ADCY9 (103227576): adenylate cyclase 9 [K08049; EC 4.6.1.1]
CREB5 (103226299): cAMP responsive element binding protein 5 [K09047]
CREB3 (103219209): cAMP responsive element binding protein 3 [K09048]
CREB3L4 (103223942): cAMP responsive element binding protein 3 like 4 [K09048]
CREB3L2 (103226974): cAMP responsive element binding protein 3 like 2 [K09048]
CREB3L3 (103233716): cAMP responsive element binding protein 3 like 3 [K09048]
CREB3L1 (103236571): cAMP responsive element binding protein 3 like 1 [K09048]
AQP2 (103238290): aquaporin 2 [K09865]
AQP4 (103222600): aquaporin 4 [K09866]
AQP3 (103219283): aquaporin 3 (Gill blood group) [K09876]
DYNC1H1 (103229725): dynein cytoplasmic 1 heavy chain 1 [K10413]
DYNC2H1 (103248352): dynein cytoplasmic 2 heavy chain 1 [K10414]
DYNC1I2 (103217307): dynein cytoplasmic 1 intermediate chain 2 [K10415]
DYNC1I1 (103226521): dynein cytoplasmic 1 intermediate chain 1 [K10415]
DYNC1LI2 (103233128): dynein cytoplasmic 1 light intermediate chain 2 [K10416]
DYNC1LI1 (103242059): dynein cytoplasmic 1 light intermediate chain 1 [K10416]
DYNC2LI1 (103220383): dynein cytoplasmic 2 light intermediate chain 1 [K10417]
103227169: dynein light chain 1, cytoplasmic [K10418]
DYNLL1 (103239255): dynein light chain LC8-type 1 [K10418]
DYNLL2 (103242859): dynein light chain LC8-type 2 [K10418]
DCTN2 (103238574): dynactin subunit 2 [K10424]
103237427: dynactin subunit 4-like [K10426]
DCTN4 (103244802): dynactin subunit 4 [K10426]
DCTN5 (103229803): dynactin subunit 5 [K10427]
DCTN6 (103215570): dynactin subunit 6 [K10428]
ARHGDIB (103218685): Rho GDP dissociation inhibitor beta [K12462]
ARHGDIG (103225233): Rho GDP dissociation inhibitor gamma [K12462]
ARHGDIA (103243734): Rho GDP dissociation inhibitor alpha [K12462]
STX4 (103231192): syntaxin 4 [K13502]
103221223: vesicle-associated membrane protein 2 [K13504]
VAMP2 (103242343): vesicle associated membrane protein 2 [K13504]
